L-methionine biosynthesis via salvage pathway in Maribellus luteus

Class: Amino-acid biosynthesis. Proteins placed by automatic annotation (unreviewed entries).

Sub-pathway: L-methionine from S-methyl-5-thio-alpha-D-ribose 1-phosphate
Step 1 of 6: S-methyl-5-thioribose-1-phosphate isomerase (EC 5.3.1.23). Genes: mtnA (D1614_03285, A0A399T1S5)
  5-(methylsulfanyl)-alpha-D-ribose 1-phosphate = 5-(methylsulfanyl)-D-ribulose 1-phosphate [RHEA:19989]
